L-cysteine biosynthesis in Sporolactobacillus nakayamae

Class: Amino-acid biosynthesis. Proteins placed by automatic annotation (unreviewed entries).

Sub-pathway: L-cysteine from L-serine
Step 1 of 2: serine O-acetyltransferase (EC 2.3.1.30). Genes: SAMN02982927_02845 (A0A1I2UUY6)
  L-serine + acetyl-CoA = O-acetyl-L-serine + CoA [RHEA:24560]
Step 2 of 2: cysteine synthase (EC 2.5.1.47). Genes: SAMN02982927_01657 (A0A1I2RPK2), SAMN02982927_02748 (A0A1I2UKT2)
  O-acetyl-L-serine + hydrogen sulfide = L-cysteine + acetate [RHEA:14829]
